# HLA-DMB
Organism: Homo sapiens
Evidence: text mining, prediction, high-throughput screens or automatic expansion of pathway diagrams; not curated as such by hand
Identifier: P28068
Protein name: HLA class II histocompatibility antigen, DM beta chain

Text-mined or predicted regulation:
Transcription factors without a cited paper, each regulates transcription of HLA-DMB: BATF, CHD2, EBF1, EP300, MAFK, NFKB1, PBX3, POU2F2, RAD21, SMC3, SP1, SRF, STAT3, TAF1, TBP, TFAP2C, USF2, YY1, ZEB1 [ENCODE-distal]; BCL11A, MEF2A, PAX5, SPI1 [ENCODE-distal, ENCODE-proximal]; CEBPA, ESR1, FOS [PAZAR, DoRothEA confidence D]; CTCF [ENCODE-distal, PAZAR, DoRothEA confidence D]